Organism: Carpinus fangiana
Source: MapMan bin assignment (PLAZA 5.0)

Genes assigned to this bin (1):
- Cfa008213

MapMan bin: RNA processing > organelle machinery > pre-mRNA splicing > plastidial RNA splicing > splicing factor (OTP70)
Identifier: 16.11.4.1.5
Parent bin: RNA processing > organelle machinery > pre-mRNA splicing > plastidial RNA splicing
